A KEGG organism pathway
Organism: Bradyrhizobium symbiodeficiens (Prokaryotes > Bacteria > Alphaproteobacteria > Bradyrhizobium)
Genes are placed on KEGG's reference pathway by orthology. The organism may not use every step.

Reaction sequence 1:
Step 1: Propanoyl-CoA => (S)-Methylmalonyl-CoA. ATP + Propanoyl-CoA + HCO3- <=> ADP + Orthophosphate + (S)-Methylmalonyl-CoA (R01859, EC 6.4.1.3). Catalysed by propionyl-CoA carboxylase alpha subunit: CIT39_17660; propionyl-CoA carboxylase beta subunit: CIT39_18130.
Step 2: (S)-Methylmalonyl-CoA <=> (R)-Methylmalonyl-CoA. (R)-Methylmalonyl-CoA <=> (S)-Methylmalonyl-CoA (R02765, EC 5.1.99.1). Catalysed by methylmalonyl-CoA/ethylmalonyl-CoA epimerase: mce (CIT39_16195).
Step 3: (R)-Methylmalonyl-CoA <=> Succinyl-CoA (R00833, EC 5.4.99.2). Catalysed by methylmalonyl-CoA mutase: scpA (CIT39_08890).

Further reactions:
* Propenoyl-CoA <=> 3-Hydroxypropionyl-CoA. 3-Hydroxypropionyl-CoA <=> Propenoyl-CoA + H2O (R03045, EC 4.2.1.17). Catalysed by enoyl-CoA hydratase: CIT39_08790; 3-hydroxyacyl-CoA dehydrogenase / enoyl-CoA hydratase / 3-hydroxybutyryl-CoA epimerase: CIT39_05400, CIT39_00655.
* 3-Oxopropanoate => Acetyl-CoA. 3-Oxopropanoate + CoA + NAD+ <=> Acetyl-CoA + CO2 + NADH + H+ (R00705, EC 1.2.1.18, 1.2.1.27). Catalysed by malonate-semialdehyde dehydrogenase (acetylating) / methylmalonate-semialdehyde dehydrogenase: CIT39_11730.
* 3-Oxopropanoate => Acetyl-CoA. 3-Oxopropanoate + CoA + NADP+ <=> Acetyl-CoA + CO2 + NADPH + H+ (R00706, EC 1.2.1.18). Catalysed by malonate-semialdehyde dehydrogenase (acetylating) / methylmalonate-semialdehyde dehydrogenase: CIT39_11730.
* Propanoyl-CoA <=> Propionyladenylate. Propionyladenylate + CoA <=> AMP + Propanoyl-CoA (R00926, EC 6.2.1.1, 6.2.1.17). Catalysed by acetyl-CoA synthetase: CIT39_03000, CIT39_11750, acs (CIT39_31595); propionyl-CoA synthetase: CIT39_27800.
* Propionyladenylate <=> Propanoate. ATP + Propanoate <=> Diphosphate + Propionyladenylate (R01354, EC 6.2.1.1, 6.2.1.17). Catalysed by acetyl-CoA synthetase: CIT39_03000, CIT39_11750, acs; propionyl-CoA synthetase: CIT39_27800.
* Enzyme N6-(dihydrolipoyl)lysine => Enzyme N6-(lipoyl)lysine. Enzyme N6-(dihydrolipoyl)lysine + NAD+ <=> Enzyme N6-(lipoyl)lysine + NADH + H+ (R07618, EC 1.8.1.4). Catalysed by dihydrolipoyl dehydrogenase: lpdA (CIT39_15705), lpdA (CIT39_32230).
* Propanoate <=> Propanoyl phosphate. ATP + Propanoate <=> ADP + Propanoyl phosphate (R01353, EC 2.7.2.1). Catalysed by acetate kinase: CIT39_05855.
* Propenoyl-CoA => Propanoyl-CoA. Propanoyl-CoA + NADP+ <=> Propenoyl-CoA + NADPH + H+ (R00919, EC 1.3.1.-). Catalysed by acrylyl-CoA reductase (NADPH): CIT39_06005.
* 3-Oxopropanoate <=> beta-Alanine. L-Alanine + 3-Oxopropanoate <=> Pyruvate + beta-Alanine (R00907, EC 2.6.1.18). Catalysed by beta-alanine--pyruvate transaminase: CIT39_04060.
* Acetyl-CoA => Malonyl-CoA. ATP + Acetyl-CoA + HCO3- <=> ADP + Orthophosphate + Malonyl-CoA (R00742, EC 6.4.1.2). Catalysed by acetyl-CoA carboxylase, biotin carboxylase subunit: accC (CIT39_13230); acetyl-CoA carboxylase carboxyl transferase subunit alpha: CIT39_33245; acetyl-CoA carboxylase carboxyl transferase subunit beta: accD (CIT39_30745); acetyl-CoA carboxylase biotin carboxyl carrier protein: accB (CIT39_13235).
* Malonyl-CoA => Acetyl-CoA. Malonyl-CoA <=> Acetyl-CoA + CO2 (R00233, EC 4.1.1.9). Catalysed by malonyl-CoA decarboxylase: CIT39_24475.
* (S)-Methylmalonate semialdehyde => Propanoyl-CoA. (S)-Methylmalonate semialdehyde + CoA + NAD+ <=> Propanoyl-CoA + CO2 + NADH + H+ (R00935, EC 1.2.1.27). Catalysed by malonate-semialdehyde dehydrogenase (acetylating) / methylmalonate-semialdehyde dehydrogenase: CIT39_11730.
* Succinate <=> Succinyl-CoA. ATP + Succinate + CoA <=> ADP + Orthophosphate + Succinyl-CoA (R00405, EC 6.2.1.5). Catalysed by succinyl-CoA synthetase alpha subunit: sucD (CIT39_32210); succinyl-CoA synthetase beta subunit: sucC (CIT39_32200).

This pathway is Propanoate metabolism - Bradyrhizobium symbiodeficiens.
KEGG pathway bsym00640
Class: Metabolism > Carbohydrate metabolism

Modules complete in this genome:
* Propanoyl-CoA metabolism, propanoyl-CoA => succinyl-CoA (M00741)
